Organism: Salvia bowleyana
Source: MapMan bin assignment (PLAZA 5.0)

Genes assigned to this bin (2):
- SalBow7G4504
- SalBow8G3631

MapMan bin: Redox homeostasis > glutathione-based redox regulation > glutathione biosynthesis > gamma-glutamyl:cysteine ligase
Identifier: 10.3.1.1
Parent bin: Redox homeostasis > glutathione-based redox regulation > glutathione biosynthesis
